Organism: Candidatus Thiodictyon syntrophicum. Proteins placed by automatic annotation (unreviewed entries).

Member: trehalose-phosphatase (EC 3.1.3.12). Genes: THSYN_15705 (A0A2K8UGT5)
  alpha,alpha-trehalose 6-phosphate + H2O = alpha,alpha-trehalose + phosphate [RHEA:23420]

Pathway: trehalose biosynthesis (glycan biosynthesis) in Candidatus Thiodictyon syntrophicum.
